Coenzyme A biosynthesis in Defluviitoga tunisiensis

Class: Cofactor biosynthesis. Proteins placed by automatic annotation (unreviewed entries).

Sub-pathway: CoA from (R)-pantothenate
Step 1 of 5: pantothenate kinase (EC 2.7.1.33). Genes: coaX (DTL3_1423, A0A0C7NS98)
  (R)-pantothenate + ATP = (R)-4'-phosphopantothenate + ADP + H(+) [RHEA:16373]
Step 3 of 5: phosphopantothenoylcysteine decarboxylase (EC 4.1.1.36); phosphopantothenate--cysteine ligase (CTP) (EC 6.3.2.5). Genes: dfp (DTL3_0638, A0A0C7P1S9)
  N-[(R)-4-phosphopantothenoyl]-L-cysteine + H(+) = (R)-4'-phosphopantetheine + CO2 [RHEA:16793]
  (R)-4'-phosphopantothenate + L-cysteine + CTP = N-[(R)-4-phosphopantothenoyl]-L-cysteine + CMP + diphosphate + H(+) [RHEA:19397]
Step 4 of 5: pantetheine-phosphate adenylyltransferase (EC 2.7.7.3). Genes: coaD (DTL3_1444, A0A0C7NZN0)
  (R)-4'-phosphopantetheine + ATP + H(+) = 3'-dephospho-CoA + diphosphate [RHEA:19801]
Step 5 of 5: dephospho-CoA kinase (EC 2.7.1.24). Genes: coaE (DTL3_0516, A0A0C7NPM0)
  3'-dephospho-CoA + ATP = ADP + CoA + H(+) [RHEA:18245]
